Organism: Sequoiadendron giganteum
Source: MapMan bin assignment (PLAZA 5.0)

Genes assigned to this bin (1):
- SEGI_24335

MapMan bin: Protein modification > lipidation > glycophosphatidylinositol (GPI) anchor addition > GPI transamidase complex > component PIG-K
Identifier: 18.3.4.2.1
Parent bin: Protein modification > lipidation > glycophosphatidylinositol (GPI) anchor addition > GPI transamidase complex
